Molybdopterin biosynthesis in Alkalimarinus coralli SCSIO 12638

Genome GCF_023650495.1 (Gammaproteobacteria); 11 of 12 orthologous groups present.

- ModA, ABC-type molybdate transport system, periplasmic component (COG0725): MY524_RS04730 (WP_250654752.1, 276 aa)
- ModB, ABC-type molybdate transport system, permease component (COG4149): MY524_RS04725 (WP_250654751.1, 227 aa)
- ModC, ABC-type molybdate transport system, ATPase component (COG4148): MY524_RS04720 (WP_250654750.1, 358 aa)
- MoaA, GTP 3',8-cyclase MoaA (COG2896; EC 4.1.99.22): MY524_RS15925 (WP_250656846.1, 341 aa)
- MoaC, Molybdenum cofactor biosynthesis enzyme MoaC (COG0315; EC 4.6.1.17): MY524_RS15920 (WP_250656845.1, 159 aa)
- MoaE, Molybdopterin synthase catalytic subunit MoaE (COG0314; EC 2.8.1.12): MY524_RS09710 (WP_250655678.1, 155 aa)
- MoaD, Molybdopterin synthase sulfur carrier subunit MoaD (COG1977; EC 2.8.1.12): MY524_RS09705 (WP_250655677.1, 82 aa)
- MobA, Molybdopterin-guanine dinucleotide biosynthesis protein A (COG0746; EC 2.7.7.77): MY524_RS09715 (WP_250655679.1, 204 aa)
- ThiF, Molybdopterin biosynthesis adenylyltransferase (COG0476; EC 2.7.7.80): MY524_RS06200 (WP_250655024.1, 258 aa)
- MoeA, Molybdopterin Mo-transferase (COG0303; EC 2.10.1.1): MY524_RS09700 (WP_250655676.1, 417 aa)
- MoaB, Molybdopterin adenylyltransferase MoaB/MogA (COG0521; EC 2.7.7.75): MY524_RS09695 (WP_250655675.1, 186 aa)
Not found in this genome: MobB (COG1763)
